Organism: Panthera tigris altaica. Proteins placed by automatic annotation (unreviewed entries).

Member: 4-hydroxybenzoate polyprenyltransferase (EC 2.5.1.39). Genes: ENSPTIG00000014286.1 (A0A8C9JX80)
  menadiol + (2E,6E,10E)-geranylgeranyl diphosphate = menaquinol-4 + diphosphate [RHEA:74083]
  all-trans-decaprenyl diphosphate + 4-hydroxybenzoate = 4-hydroxy-3-(all-trans-decaprenyl)benzoate + diphosphate [RHEA:44564]

Pathway: menaquinone biosynthesis (quinol/quinone metabolism) in Panthera tigris altaica.
